Proline degradation in Methanohalobium evestigatum Z-7303

Genome GCF_000196655.1 (Euryarchaeota); 1 of 2 orthologous groups present.

- AdhE, Succinate-semialdehyde dehydrogenase (COG1012; EC 1.2.1.16): METEV_RS11180 (WP_013195621.1, 455 aa), METEV_RS11185 (WP_013195623.1, 455 aa)
Not found in this genome: PutA (COG0506)
